A KEGG organism pathway
Organism: Dromaius novaehollandiae (emu) (Eukaryotes > Animals > Birds > Palaeognathae)
The steps and any description are KEGG's general ones. This genome's genes are matched to them by orthology.

## Reaction sequence 1
1. Palmitoyl-CoA => trans-Hexadec-2-enoyl-CoA. Palmitoyl-CoA + FAD <=> trans-Hexadec-2-enoyl-CoA + FADH2 (R01279, EC 1.3.3.6, 1.3.8.7, 1.3.8.8, 1.3.8.9). Catalysed by acyl-CoA oxidase: ACOX1 (112982527), ACOX3 (112996510); acyl-CoA dehydrogenase: ACADM (112993074); long-chain-acyl-CoA dehydrogenase: ACADL (112994329); very long chain acyl-CoA dehydrogenase: ACADVL (112981697).
2. trans-Hexadec-2-enoyl-CoA <=> (S)-3-Hydroxyhexadecanoyl-CoA. (S)-3-Hydroxyhexadecanoyl-CoA <=> trans-Hexadec-2-enoyl-CoA + H2O (R04738, EC 4.2.1.17). Catalysed by enoyl-CoA hydratase: ECHS1 (112981617); enoyl-CoA hydratase / 3-hydroxyacyl-CoA dehydrogenase / 3,2-trans-enoyl-CoA isomerase: EHHADH (112983448); enoyl-CoA hydratase / long-chain 3-hydroxyacyl-CoA dehydrogenase: HADHA (112989866).
3. (S)-3-Hydroxyhexadecanoyl-CoA <=> 3-Oxopalmitoyl-CoA. (S)-3-Hydroxyhexadecanoyl-CoA + NAD+ <=> 3-Oxopalmitoyl-CoA + NADH + H+ (R04737, EC 1.1.1.211, 1.1.1.35). Catalysed by 3-hydroxyacyl-CoA dehydrogenase: HADH (112987872); enoyl-CoA hydratase / 3-hydroxyacyl-CoA dehydrogenase / 3,2-trans-enoyl-CoA isomerase: EHHADH; enoyl-CoA hydratase / long-chain 3-hydroxyacyl-CoA dehydrogenase: HADHA.
4. 3-Oxopalmitoyl-CoA <=> Tetradecanoyl-CoA + Acetyl-CoA. Tetradecanoyl-CoA + Acetyl-CoA <=> CoA + 3-Oxopalmitoyl-CoA (R03991, EC 2.3.1.16). Catalysed by acetyl-CoA acyltransferase 2: ACAA2 (112994469); acetyl-CoA acyltransferase: HADHB (112989868); acetyl-CoA acyltransferase 1: ACAA1 (112981156).
5. Tetradecanoyl-CoA => trans-Tetradec-2-enoyl-CoA. Tetradecanoyl-CoA + FAD <=> trans-Tetradec-2-enoyl-CoA + FADH2 (R03990, EC 1.3.3.6, 1.3.8.7, 1.3.8.8, 1.3.8.9). Catalysed by acyl-CoA oxidase: ACOX1, ACOX3; acyl-CoA dehydrogenase: ACADM; long-chain-acyl-CoA dehydrogenase: ACADL; very long chain acyl-CoA dehydrogenase: ACADVL.
6. trans-Tetradec-2-enoyl-CoA <=> (S)-3-Hydroxytetradecanoyl-CoA. (S)-3-Hydroxytetradecanoyl-CoA <=> trans-Tetradec-2-enoyl-CoA + H2O (R04740, EC 4.2.1.17). Catalysed by enoyl-CoA hydratase: ECHS1; enoyl-CoA hydratase / 3-hydroxyacyl-CoA dehydrogenase / 3,2-trans-enoyl-CoA isomerase: EHHADH; enoyl-CoA hydratase / long-chain 3-hydroxyacyl-CoA dehydrogenase: HADHA.
7. (S)-3-Hydroxytetradecanoyl-CoA <=> 3-Oxotetradecanoyl-CoA. (S)-3-Hydroxytetradecanoyl-CoA + NAD+ <=> 3-Oxotetradecanoyl-CoA + NADH (R04739, EC 1.1.1.211, 1.1.1.35). Catalysed by 3-hydroxyacyl-CoA dehydrogenase: HADH; enoyl-CoA hydratase / 3-hydroxyacyl-CoA dehydrogenase / 3,2-trans-enoyl-CoA isomerase: EHHADH; enoyl-CoA hydratase / long-chain 3-hydroxyacyl-CoA dehydrogenase: HADHA.
8. 3-Oxotetradecanoyl-CoA <=> Lauroyl-CoA + Acetyl-CoA. Lauroyl-CoA + Acetyl-CoA <=> CoA + 3-Oxotetradecanoyl-CoA (R03858, EC 2.3.1.16). Catalysed by acetyl-CoA acyltransferase 2: ACAA2; acetyl-CoA acyltransferase: HADHB; acetyl-CoA acyltransferase 1: ACAA1.
9. Lauroyl-CoA => 2-trans-Dodecenoyl-CoA. Lauroyl-CoA + FAD <=> 2-trans-Dodecenoyl-CoA + FADH2 (R03857, EC 1.3.3.6, 1.3.8.7, 1.3.8.8). Catalysed by acyl-CoA oxidase: ACOX1, ACOX3; acyl-CoA dehydrogenase: ACADM; long-chain-acyl-CoA dehydrogenase: ACADL.
10. 2-trans-Dodecenoyl-CoA <=> (S)-3-Hydroxydodecanoyl-CoA. (S)-3-Hydroxydodecanoyl-CoA <=> 2-trans-Dodecenoyl-CoA + H2O (R04170, EC 4.2.1.17). Catalysed by enoyl-CoA hydratase: ECHS1; enoyl-CoA hydratase / 3-hydroxyacyl-CoA dehydrogenase / 3,2-trans-enoyl-CoA isomerase: EHHADH; enoyl-CoA hydratase / long-chain 3-hydroxyacyl-CoA dehydrogenase: HADHA.
11. (S)-3-Hydroxydodecanoyl-CoA <=> 3-Oxododecanoyl-CoA. (S)-3-Hydroxydodecanoyl-CoA + NAD+ <=> 3-Oxododecanoyl-CoA + NADH + H+ (R04741, EC 1.1.1.211, 1.1.1.35). Catalysed by 3-hydroxyacyl-CoA dehydrogenase: HADH; enoyl-CoA hydratase / 3-hydroxyacyl-CoA dehydrogenase / 3,2-trans-enoyl-CoA isomerase: EHHADH; enoyl-CoA hydratase / long-chain 3-hydroxyacyl-CoA dehydrogenase: HADHA.
12. 3-Oxododecanoyl-CoA <=> Decanoyl-CoA + Acetyl-CoA. Decanoyl-CoA + Acetyl-CoA <=> CoA + 3-Oxododecanoyl-CoA (R04742, EC 2.3.1.16). Catalysed by acetyl-CoA acyltransferase 2: ACAA2; acetyl-CoA acyltransferase: HADHB; acetyl-CoA acyltransferase 1: ACAA1.
13. Decanoyl-CoA => trans-Dec-2-enoyl-CoA. Decanoyl-CoA + FAD <=> trans-Dec-2-enoyl-CoA + FADH2 (R04754, EC 1.3.3.6, 1.3.8.7, 1.3.8.8). Catalysed by acyl-CoA oxidase: ACOX1, ACOX3; acyl-CoA dehydrogenase: ACADM; long-chain-acyl-CoA dehydrogenase: ACADL.
14. trans-Dec-2-enoyl-CoA <=> (S)-Hydroxydecanoyl-CoA. (S)-Hydroxydecanoyl-CoA <=> trans-Dec-2-enoyl-CoA + H2O (R04744, EC 4.2.1.17). Catalysed by enoyl-CoA hydratase: ECHS1; enoyl-CoA hydratase / 3-hydroxyacyl-CoA dehydrogenase / 3,2-trans-enoyl-CoA isomerase: EHHADH; enoyl-CoA hydratase / long-chain 3-hydroxyacyl-CoA dehydrogenase: HADHA.
15. (S)-Hydroxydecanoyl-CoA <=> 3-Oxodecanoyl-CoA. (S)-Hydroxydecanoyl-CoA + NAD+ <=> 3-Oxodecanoyl-CoA + NADH + H+ (R04743, EC 1.1.1.211, 1.1.1.35). Catalysed by 3-hydroxyacyl-CoA dehydrogenase: HADH; enoyl-CoA hydratase / 3-hydroxyacyl-CoA dehydrogenase / 3,2-trans-enoyl-CoA isomerase: EHHADH; enoyl-CoA hydratase / long-chain 3-hydroxyacyl-CoA dehydrogenase: HADHA.
16. 3-Oxodecanoyl-CoA <=> Octanoyl-CoA + Acetyl-CoA. Octanoyl-CoA + Acetyl-CoA <=> CoA + 3-Oxodecanoyl-CoA (R03778, EC 2.3.1.16). Catalysed by acetyl-CoA acyltransferase 2: ACAA2; acetyl-CoA acyltransferase: HADHB; acetyl-CoA acyltransferase 1: ACAA1.
17. Octanoyl-CoA => trans-Oct-2-enoyl-CoA. Octanoyl-CoA + FAD <=> trans-Oct-2-enoyl-CoA + FADH2 (R03777, EC 1.3.3.6, 1.3.8.7, 1.3.8.8). Catalysed by acyl-CoA oxidase: ACOX1, ACOX3; acyl-CoA dehydrogenase: ACADM; long-chain-acyl-CoA dehydrogenase: ACADL.
18. trans-Oct-2-enoyl-CoA <=> (S)-3-Hydroxyoctanoyl-CoA. (S)-3-Hydroxyoctanoyl-CoA <=> trans-Oct-2-enoyl-CoA + H2O (R04746, EC 4.2.1.17). Catalysed by enoyl-CoA hydratase: ECHS1; enoyl-CoA hydratase / 3-hydroxyacyl-CoA dehydrogenase / 3,2-trans-enoyl-CoA isomerase: EHHADH; enoyl-CoA hydratase / long-chain 3-hydroxyacyl-CoA dehydrogenase: HADHA.
19. (S)-3-Hydroxyoctanoyl-CoA <=> 3-Oxooctanoyl-CoA. (S)-3-Hydroxyoctanoyl-CoA + NAD+ <=> 3-Oxooctanoyl-CoA + NADH + H+ (R04745, EC 1.1.1.211, 1.1.1.35). Catalysed by 3-hydroxyacyl-CoA dehydrogenase: HADH; enoyl-CoA hydratase / 3-hydroxyacyl-CoA dehydrogenase / 3,2-trans-enoyl-CoA isomerase: EHHADH; enoyl-CoA hydratase / long-chain 3-hydroxyacyl-CoA dehydrogenase: HADHA.
20. 3-Oxooctanoyl-CoA <=> Hexanoyl-CoA + Acetyl-CoA. Hexanoyl-CoA + Acetyl-CoA <=> CoA + 3-Oxooctanoyl-CoA (R04747, EC 2.3.1.16). Catalysed by acetyl-CoA acyltransferase 2: ACAA2; acetyl-CoA acyltransferase: HADHB; acetyl-CoA acyltransferase 1: ACAA1.
21. Hexanoyl-CoA => trans-Hex-2-enoyl-CoA. Hexanoyl-CoA + FAD <=> trans-Hex-2-enoyl-CoA + FADH2 (R04751, EC 1.3.3.6, 1.3.8.1, 1.3.8.5, 1.3.8.7, 1.3.8.8). Catalysed by acyl-CoA oxidase: ACOX1, ACOX3; butyryl-CoA dehydrogenase: ACADS (112994610); acyl-CoA dehydrogenase: ACADM; long-chain-acyl-CoA dehydrogenase: ACADL; short-chain 2-methylacyl-CoA dehydrogenase: ACADSB (112994034).
22. trans-Hex-2-enoyl-CoA <=> (S)-Hydroxyhexanoyl-CoA. (S)-Hydroxyhexanoyl-CoA <=> trans-Hex-2-enoyl-CoA + H2O (R04749, EC 4.2.1.17). Catalysed by enoyl-CoA hydratase: ECHS1; enoyl-CoA hydratase / 3-hydroxyacyl-CoA dehydrogenase / 3,2-trans-enoyl-CoA isomerase: EHHADH; enoyl-CoA hydratase / long-chain 3-hydroxyacyl-CoA dehydrogenase: HADHA.
23. (S)-Hydroxyhexanoyl-CoA <=> 3-Oxohexanoyl-CoA. (S)-Hydroxyhexanoyl-CoA + NAD+ <=> 3-Oxohexanoyl-CoA + NADH + H+ (R04748, EC 1.1.1.211, 1.1.1.35). Catalysed by 3-hydroxyacyl-CoA dehydrogenase: HADH; enoyl-CoA hydratase / 3-hydroxyacyl-CoA dehydrogenase / 3,2-trans-enoyl-CoA isomerase: EHHADH; enoyl-CoA hydratase / long-chain 3-hydroxyacyl-CoA dehydrogenase: HADHA.
24. 3-Oxohexanoyl-CoA <=> Butanoyl-CoA + Acetyl-CoA. Acetyl-CoA + Butanoyl-CoA <=> CoA + 3-Oxohexanoyl-CoA (R01177, EC 2.3.1.16, 2.3.1.9). Catalysed by acetyl-CoA C-acetyltransferase: ACAT1 (112983226), ACAT2 (112988955); acetyl-CoA acyltransferase 2: ACAA2; acetyl-CoA acyltransferase: HADHB; acetyl-CoA acyltransferase 1: ACAA1.
25. Butanoyl-CoA => Crotonoyl-CoA. Butanoyl-CoA + FAD <=> FADH2 + Crotonoyl-CoA (R01175, EC 1.3.3.6, 1.3.8.1, 1.3.8.7). Catalysed by acyl-CoA oxidase: ACOX1, ACOX3; butyryl-CoA dehydrogenase: ACADS; acyl-CoA dehydrogenase: ACADM; short-chain 2-methylacyl-CoA dehydrogenase: ACADSB.
26. Crotonoyl-CoA <=> (S)-3-Hydroxybutanoyl-CoA. (S)-3-Hydroxybutanoyl-CoA <=> Crotonoyl-CoA + H2O (R03026, EC 4.2.1.17). Catalysed by enoyl-CoA hydratase: ECHS1; enoyl-CoA hydratase / 3-hydroxyacyl-CoA dehydrogenase / 3,2-trans-enoyl-CoA isomerase: EHHADH; enoyl-CoA hydratase / long-chain 3-hydroxyacyl-CoA dehydrogenase: HADHA.
27. (S)-3-Hydroxybutanoyl-CoA <=> Acetoacetyl-CoA. (S)-3-Hydroxybutanoyl-CoA + NAD+ <=> Acetoacetyl-CoA + NADH + H+ (R01975, EC 1.1.1.35). Catalysed by 3-hydroxyacyl-CoA dehydrogenase: HADH; enoyl-CoA hydratase / 3-hydroxyacyl-CoA dehydrogenase / 3,2-trans-enoyl-CoA isomerase: EHHADH.
28. Acetoacetyl-CoA <=> Acetyl-CoA. 2 Acetyl-CoA <=> CoA + Acetoacetyl-CoA (R00238, EC 2.3.1.16, 2.3.1.9). Catalysed by acetyl-CoA C-acetyltransferase: ACAT1, ACAT2; acetyl-CoA acyltransferase 2: ACAA2; acetyl-CoA acyltransferase: HADHB; acetyl-CoA acyltransferase 1: ACAA1.

## Further reactions
* Hexadecanoic acid <=> Palmitoyl-CoA. ATP + Hexadecanoic acid + CoA <=> AMP + Palmitoyl-CoA + Diphosphate (R01280, EC 6.2.1.3). Catalysed by long-chain-fatty-acid---CoA ligase: ACSL1 (112986108), ACSL3 (112988832), ACSL4 (112992573), ACSL5 (112993681), ACSL6 (112994086); long-chain-fatty-acid---CoA ligase: ACSBG1 (112989204), ACSBG2 (112989591).
* L-Palmitoylcarnitine => Palmitoyl-CoA. Palmitoyl-CoA + L-Carnitine <=> CoA + L-Palmitoylcarnitine (R01923, EC 2.3.1.21). Catalysed by carnitine O-palmitoyltransferase 1, liver isoform: CPT1A (112991581); carnitine O-palmitoyltransferase 2: 112980280, CPT2 (112986182).
* cis,cis-3,6-Dodecadienoyl-CoA <=> trans,cis-Lauro-2,6-dienoyl-CoA (R04756, EC 5.3.3.8). Catalysed by enoyl-CoA hydratase / 3-hydroxyacyl-CoA dehydrogenase / 3,2-trans-enoyl-CoA isomerase: EHHADH; Delta3-Delta2-enoyl-CoA isomerase: ECI1 (112987737); Delta3-Delta2-enoyl-CoA isomerase: ECI2 (112991998).
* Primary alcohol <=> Aldehyde. Primary alcohol + NAD+ <=> Aldehyde + NADH + H+ (R00623, EC 1.1.1.1). Catalysed by S-(hydroxymethyl)glutathione dehydrogenase / alcohol dehydrogenase: 112988552; alcohol dehydrogenase 1/7: 112988501, 112988510; alcohol dehydrogenase 4: 112988543.
* Aldehyde <=> Fatty acid. Aldehyde + NAD+ + H2O <=> Fatty acid + NADH + H+ (R00631, EC 1.2.1.3). Catalysed by aldehyde dehydrogenase (NAD+): ALDH3A2 (112983926), ALDH2 (112991848); aldehyde dehydrogenase family 9 member A1: ALDH9A1 (112983696); aldehyde dehydrogenase family 7 member A1: ALDH7A1 (112992375).
* Fatty acid => omega-Hydroxy fatty acid. Fatty acid + Oxygen + [Reduced NADPH---hemoprotein reductase] <=> omega-Hydroxy fatty acid + [Oxidized NADPH---hemoprotein reductase] + H2O (R01348, EC 1.14.14.80). Catalysed by long-chain fatty acid omega-monooxygenase: 112987880.

This pathway is Fatty acid degradation - Dromaius novaehollandiae (emu).
KEGG pathway dne00071
Class: Metabolism > Lipid metabolism

## Modules complete in this genome
* beta-Oxidation, acyl-CoA synthesis (M00086)
* beta-Oxidation (M00087)
